EMBL GEMs Lactobacillus aquaticus DSM 21051: Pentose phosphate pathway
Organism: Lactobacillus aquaticus DSM 21051
8 reactions and 8 genes.
The model file names no subsystems; reactions are grouped by the subsystem or pathway that their identifiers have in BiGG, VMH, KEGG or MetaCyc, so a group may be only a fragment of its pathway.

1. Glucose 6-phosphate dehydrogenase, EC 1.1.1.49
   D-Glucose 6-phosphate + NADP+ <=> 6-phospho-D-glucono-1,5-lactone + H+ + NADPH  (cytosol)
   Genes: WP_083488397.1

2. 6-phosphogluconolactonase, EC 3.1.1.31
   6-phospho-D-glucono-1,5-lactone + H2O => 6-Phospho-D-gluconate + H+  (cytosol)
   Genes: WP_057876283.1

3. Phosphogluconate dehydrogenase, EC 1.1.1.44
   6-Phospho-D-gluconate + NADP+ => CO2 + NADPH + D-Ribulose 5-phosphate  (cytosol)
   Genes: WP_057875795.1

4. Ribulose 5-phosphate 3-epimerase, EC 5.1.3.1
   D-Ribulose 5-phosphate <=> D-Xylulose 5-phosphate  (cytosol)
   Genes: WP_057875876.1

5. Transketolase, EC 2.2.1.1
   Alpha-D-Ribose 5-phosphate + D-Xylulose 5-phosphate <=> Glyceraldehyde 3-phosphate + Sedoheptulose 7-phosphate  (cytosol)

6. Transaldolase, EC 2.2.1.2
   Glyceraldehyde 3-phosphate + Sedoheptulose 7-phosphate <=> D-Erythrose 4-phosphate + D-Fructose 6-phosphate  (cytosol)
   Genes: WP_057874968.1

7. Ribose-5-phosphate isomerase, EC 5.3.1.6
   Alpha-D-Ribose 5-phosphate <=> D-Ribulose 5-phosphate  (cytosol)
   Genes: WP_057876386.1 or WP_057876437.1

8. Glucose 6 phosphate isomerase, EC 5.3.1.9
   D-Glucose 6-phosphate <=> Beta D glucose 6 phosphate  (cytosol)
   Genes: WP_057876489.1

Genes: WP_083488397.1, WP_057876489.1, WP_057875795.1, WP_057876283.1, WP_057875876.1, WP_057876386.1, WP_057876437.1, WP_057874968.1